Protein lipoylation via exogenous pathway in Neobacillus massiliamazoniensis

Class: Protein modification. Proteins placed by automatic annotation (unreviewed entries).

Sub-pathway: protein N(6)-(lipoyl)lysine from lipoate
Step 1 of 2: lipoate--protein ligase (EC 6.3.1.20). Genes: BN000_03500 (A0A0U1NZR4)
  L-lysyl-[lipoyl-carrier protein] + (R)-lipoate + ATP = N(6)-[(R)-lipoyl]-L-lysyl-[lipoyl-carrier protein] + AMP + diphosphate + H(+) [RHEA:49288]
